Protoporphyrin-IX biosynthesis in Oecophyllibacter saccharovorans

Class: Porphyrin-containing compound metabolism. Proteins placed by automatic annotation (unreviewed entries).

Sub-pathway: 5-aminolevulinate from glycine
Step 1 of 1: 5-aminolevulinate synthase (EC 2.3.1.37). Genes: hemA (E3202_07390, A0A506UMK4)
  succinyl-CoA + glycine + H(+) = 5-aminolevulinate + CO2 + CoA [RHEA:12921]

Sub-pathway: coproporphyrinogen-III from 5-aminolevulinate
Step 1 of 4: porphobilinogen synthase (EC 4.2.1.24). Genes: hemB (E3202_00985, A0A506UR57)
  2 5-aminolevulinate = porphobilinogen + 2 H2O + H(+) [RHEA:24064]
Step 2 of 4: hydroxymethylbilane synthase (EC 2.5.1.61). Genes: hemC (E3202_00375, A0A506UQ91)
  4 porphobilinogen + H2O = hydroxymethylbilane + 4 NH4(+) [RHEA:13185]
Step 4 of 4: uroporphyrinogen decarboxylase (EC 4.1.1.37). Genes: hemE (E3202_05260, A0A506UKV8)
  uroporphyrinogen III + 4 H(+) = coproporphyrinogen III + 4 CO2 [RHEA:19865]

Sub-pathway: protoporphyrinogen-IX from coproporphyrinogen-III (AdoMet route)
Step 1 of 1: coproporphyrinogen dehydrogenase (EC 1.3.98.3). Genes: hemN (E3202_04620, A0A506UKL7)
  coproporphyrinogen III + 2 S-adenosyl-L-methionine = protoporphyrinogen IX + 2 5'-deoxyadenosine + 2 L-methionine + 2 CO2 [RHEA:15425]

Sub-pathway: protoporphyrin-IX from protoporphyrinogen-IX
Step 1 of 1. Genes: hemJ (E3202_05250, A0A506UKX6)
  protoporphyrinogen IX + 3 A = protoporphyrin IX + 3 AH2 [RHEA:62000]
